Metabolism and regulation

Organism: Cannabis sativa
Source: Plant Reactome R-CSC-2744345; GO: metabolic process (GO:0008152)

Inferred computationally, by protein orthology, from the curated rice pathway; names of forms and residue numbers follow that pathway's proteins.

Sub-pathways:
- Generation of precursor metabolites and energy
- Amino acid metabolism
- Amine and polyamine biosynthesis
- Carbohydrate metabolism
- Cofactor biosyntheses
- Detoxification
- Hormone signaling, transport, and metabolism
- Secondary metabolism
- Fatty acid and lipid metabolism
- Inorganic nutrients metabolism
- Nucleotide metabolism
- Photorespiration

Members (sub-pathways included) (741): LOC115694698, LOC115695173, LOC115695287, LOC115695812, LOC115695881, LOC115697046, LOC115697268, LOC115697279, LOC115697281, LOC115697296, LOC115697365, LOC115697488, LOC115697693, LOC115697703, LOC115697888, LOC115697973, LOC115698098, LOC115698108, LOC115698233, LOC115698258, LOC115698524, LOC115698531, LOC115698544, LOC115698597, LOC115698601, LOC115698665, LOC115698731, LOC115698734, LOC115698777, LOC115698925, LOC115698941, LOC115698949, LOC115698989, LOC115699010, LOC115699070, LOC115699091, LOC115699135, LOC115699157, LOC115699249, LOC115699263, LOC115699298, LOC115699307, LOC115699360, LOC115699364, LOC115699366, LOC115699412, LOC115699566, LOC115699589, LOC115699642, LOC115699651, LOC115699661, LOC115699698, LOC115699743, LOC115699744, LOC115699763, LOC115699837, LOC115700474, LOC115700475, LOC115700530, LOC115700577, LOC115700584, LOC115700608, LOC115700623, LOC115700715, LOC115700776, LOC115700790, LOC115700829, LOC115700953, LOC115700991, LOC115701049, LOC115701054, LOC115701114, LOC115701148, LOC115701154, LOC115701162, LOC115701196, LOC115701247, LOC115701276, LOC115701324, LOC115701363, LOC115701450, LOC115701504, LOC115701518, LOC115701548, LOC115702146, LOC115702270, LOC115702302, LOC115702467, LOC115702598, LOC115702614, LOC115702667, LOC115702790, LOC115702813, LOC115702835, LOC115702836, LOC115702850, LOC115702856, LOC115702867, LOC115702927, LOC115702986, LOC115703157, LOC115703163, LOC115704043, LOC115704142, LOC115704726, LOC115704800, LOC115704802, LOC115704903, LOC115704948, LOC115705058, LOC115705423, LOC115705441, LOC115705451, LOC115705473, LOC115705493, LOC115705496, LOC115705594, LOC115705645, LOC115705821, LOC115705837, LOC115705838, LOC115706054, LOC115706063, LOC115706452, LOC115706479, LOC115706551, LOC115706566, LOC115706623, LOC115706627, LOC115706632, LOC115706646, LOC115706734, LOC115706741, LOC115706802, LOC115706963, LOC115707074, LOC115707082, LOC115707237, LOC115707243, LOC115707333, LOC115707370, LOC115707575, LOC115707590, LOC115707668, LOC115707727, LOC115707736, LOC115707738, LOC115707788, LOC115707807, LOC115707885, LOC115708099, LOC115708960, LOC115709009, LOC115709025, LOC115709114, LOC115709153, LOC115709184, LOC115709203, LOC115709267, LOC115709268, LOC115709294, LOC115709305, LOC115709312, LOC115709315, LOC115709325, LOC115709371, LOC115709372, LOC115709383, LOC115709405, LOC115709430, LOC115709435, LOC115709472, LOC115709564, LOC115709566, LOC115709613, LOC115709636, LOC115709675, LOC115709730, LOC115709736, LOC115709745, LOC115709779, LOC115709838, LOC115709862, LOC115709910, LOC115709914, LOC115709933, LOC115709943, LOC115709946, LOC115710084, LOC115710153, LOC115710158, LOC115710174, LOC115710180, LOC115710183, LOC115710186, LOC115710187, LOC115710566, LOC115710723, LOC115710857, LOC115710887, LOC115710919, LOC115711259, LOC115711270, LOC115711280, LOC115711364, LOC115711396, LOC115711443, LOC115711454, LOC115711461, LOC115711491, LOC115711528, LOC115711604, LOC115711649, LOC115711722, LOC115711993, LOC115712109, LOC115712220, LOC115712345, LOC115712420, LOC115712503, LOC115712585, LOC115712660, LOC115712674, LOC115712750, LOC115712818, LOC115712828, LOC115712880, LOC115712924, LOC115713020, LOC115713050, LOC115713051, LOC115713111, LOC115713163, LOC115713325, LOC115713575, LOC115713724, LOC115714042, LOC115714064, LOC115714171, LOC115714261, LOC115714346, LOC115714452, LOC115714805, LOC115715059, LOC115715124, LOC115715202, LOC115715268, LOC115715579, LOC115715608, LOC115715692, LOC115715831, LOC115715944, LOC115715971, LOC115715972, LOC115716025, LOC115716076, LOC115716105, LOC115716237, LOC115716254, LOC115716397, LOC115716459, LOC115716471, LOC115716491, LOC115716555, LOC115716589, LOC115716618, LOC115716632, LOC115716705, LOC115716714, LOC115716722, LOC115716756, LOC115716931, LOC115716937, LOC115717079, LOC115717084, LOC115717091, LOC115717094, LOC115717179, LOC115717243, LOC115717276, LOC115717342, LOC115717406, LOC115718446, LOC115718543, LOC115718581, LOC115718719, LOC115718896, LOC115719000, LOC115719031, LOC115719033, LOC115719174, LOC115719200, LOC115719219, LOC115719268, LOC115719358, LOC115719438, LOC115719439, LOC115719440, LOC115719463, LOC115719471, LOC115719494, LOC115719507, LOC115719554, LOC115719673, LOC115719677, LOC115720050, LOC115720568, LOC115720710, LOC115721090, LOC115721106, LOC115721138, LOC115721145, LOC115721277, LOC115721697, LOC115721785, LOC115721792, LOC115721901, LOC115721908, LOC115722121, LOC115722173, LOC115722196, LOC115722236, LOC115722271, LOC115722301, LOC115722316, LOC115722353, LOC115722395, LOC115722406, LOC115722451, LOC115722485, LOC115722501, LOC115722563, LOC115722576, LOC115722601, LOC115722629, LOC115722787, LOC115722810, LOC115722947, LOC115723378, LOC115724084, LOC115724649, LOC115725268, LOC115725339, LOC115725342, LOC115725343, LOC115725363, LOC115725382, LOC115725385, LOC115725433, LOC115725457, LOC115725593, LOC115725600, LOC133031766, LOC133032909, RBCS, evm.TU.01.1001, evm.TU.01.1076, evm.TU.01.1190, evm.TU.01.1342, evm.TU.01.15, evm.TU.01.151, evm.TU.01.167, evm.TU.01.17, evm.TU.01.1912, evm.TU.01.2132, evm.TU.01.2848, evm.TU.01.2869, evm.TU.01.2881, evm.TU.01.2925, evm.TU.01.2933, evm.TU.01.2963, evm.TU.01.2980, evm.TU.01.2984, evm.TU.01.2994, evm.TU.01.3012, evm.TU.01.3018, evm.TU.01.3028, evm.TU.01.303, evm.TU.01.482, evm.TU.01.484, evm.TU.01.488, evm.TU.01.49, evm.TU.01.637, evm.TU.01.675, evm.TU.01.844, evm.TU.01.876, evm.TU.01.959, evm.TU.01.984, evm.TU.02.1046, evm.TU.02.1048, evm.TU.02.1075, evm.TU.02.1113, evm.TU.02.1119, evm.TU.02.122, evm.TU.02.1302, evm.TU.02.1332, evm.TU.02.1362, evm.TU.02.1381, evm.TU.02.1403, evm.TU.02.1470, evm.TU.02.1531, evm.TU.02.1661, evm.TU.02.1688, evm.TU.02.1737, evm.TU.02.1751, evm.TU.02.1846, evm.TU.02.1858, evm.TU.02.1861, evm.TU.02.1915, evm.TU.02.1920, evm.TU.02.1955, evm.TU.02.2004, evm.TU.02.2150, evm.TU.02.2317, evm.TU.02.2341, evm.TU.02.2354, evm.TU.02.2359, evm.TU.02.2426, evm.TU.02.2495, evm.TU.02.2524, evm.TU.02.2545, evm.TU.02.2547, evm.TU.02.2565, evm.TU.02.2586, evm.TU.02.2621, evm.TU.02.2635, evm.TU.02.2656, evm.TU.02.2676, evm.TU.02.2743, evm.TU.02.2769, evm.TU.02.2808, evm.TU.02.2810, evm.TU.02.2819, evm.TU.02.2865, evm.TU.02.2868, evm.TU.02.2902, evm.TU.02.2909, evm.TU.02.3090, evm.TU.02.3119, evm.TU.02.3129, evm.TU.02.3190, evm.TU.02.3259, evm.TU.02.3285, evm.TU.02.421, evm.TU.02.504, evm.TU.02.508, evm.TU.02.553, evm.TU.02.565, evm.TU.02.689, evm.TU.02.692, evm.TU.02.694, evm.TU.02.699, evm.TU.02.783, evm.TU.02.915, evm.TU.02.919, evm.TU.02.92, evm.TU.02.93, evm.TU.03.118, evm.TU.03.1254, evm.TU.03.1371, evm.TU.03.1432, evm.TU.03.1530, evm.TU.03.1674, evm.TU.03.1683, evm.TU.03.1769, evm.TU.03.1784, evm.TU.03.180, evm.TU.03.1806, evm.TU.03.1820, evm.TU.03.1910, evm.TU.03.1934, evm.TU.03.1973, evm.TU.03.1980, evm.TU.03.202, evm.TU.03.2020, evm.TU.03.294, evm.TU.03.323, evm.TU.03.325, evm.TU.03.330, evm.TU.03.331, evm.TU.03.348, evm.TU.03.389, evm.TU.03.435, evm.TU.03.477, evm.TU.03.547, evm.TU.03.595, evm.TU.03.641, evm.TU.03.730, evm.TU.03.763, evm.TU.03.789, evm.TU.03.83, evm.TU.03.902, evm.TU.03.905, evm.TU.03.906, evm.TU.04.104, evm.TU.04.1063, evm.TU.04.1081, evm.TU.04.1213, evm.TU.04.128, evm.TU.04.157, evm.TU.04.1576, evm.TU.04.1579, evm.TU.04.171, evm.TU.04.191, evm.TU.04.1914, evm.TU.04.1987, evm.TU.04.2014, evm.TU.04.2023, evm.TU.04.2064, evm.TU.04.2082, evm.TU.04.2117, evm.TU.04.218, evm.TU.04.2345, evm.TU.04.2351, evm.TU.04.2353, evm.TU.04.2356, evm.TU.04.2374, evm.TU.04.2375, evm.TU.04.2392, evm.TU.04.2418, evm.TU.04.2460, evm.TU.04.251, evm.TU.04.252, evm.TU.04.365, evm.TU.04.378, evm.TU.04.41, evm.TU.04.432, evm.TU.04.53, evm.TU.04.582, evm.TU.04.607, evm.TU.04.61, evm.TU.04.631, evm.TU.04.688, evm.TU.04.736, evm.TU.04.792, evm.TU.04.811, evm.TU.04.950, evm.TU.04.963, evm.TU.05.1100, evm.TU.05.1124, evm.TU.05.1173, evm.TU.05.136, evm.TU.05.1499, evm.TU.05.1544, evm.TU.05.1667, evm.TU.05.1834, evm.TU.05.1966, evm.TU.05.225, evm.TU.05.234, evm.TU.05.294, evm.TU.05.59, evm.TU.05.648, evm.TU.05.652, evm.TU.05.661, evm.TU.05.669, evm.TU.05.838, evm.TU.05.963, evm.TU.06.103, evm.TU.06.1224, evm.TU.06.1280, evm.TU.06.1281, evm.TU.06.1311, evm.TU.06.1360, evm.TU.06.1461, evm.TU.06.1471, evm.TU.06.1548, evm.TU.06.1672, evm.TU.06.1707, evm.TU.06.1710, evm.TU.06.1728, evm.TU.06.1753, evm.TU.06.1814, evm.TU.06.1868, evm.TU.06.1902, evm.TU.06.1909, evm.TU.06.1950, evm.TU.06.1978, evm.TU.06.2005, evm.TU.06.2015, evm.TU.06.2035, evm.TU.06.2042, evm.TU.06.2043, evm.TU.06.2045, evm.TU.06.2161, evm.TU.06.269, evm.TU.06.322, evm.TU.06.389, evm.TU.06.390, evm.TU.06.47, evm.TU.06.536, evm.TU.06.540, evm.TU.06.672, evm.TU.06.737, evm.TU.06.836, evm.TU.07.1089, evm.TU.07.1114, evm.TU.07.1227, evm.TU.07.1326, evm.TU.07.147, evm.TU.07.150, evm.TU.07.159, evm.TU.07.1591, evm.TU.07.1592, evm.TU.07.1594, evm.TU.07.1595, evm.TU.07.1596, evm.TU.07.1636, evm.TU.07.1649, evm.TU.07.1658, evm.TU.07.1686, evm.TU.07.1693, evm.TU.07.1722, evm.TU.07.1764, evm.TU.07.1787, evm.TU.07.18, evm.TU.07.1849, evm.TU.07.1860, evm.TU.07.1889, evm.TU.07.243, evm.TU.07.244, evm.TU.07.302, evm.TU.07.324, evm.TU.07.353, evm.TU.07.565, evm.TU.07.880, evm.TU.07.887, evm.TU.08.1018, evm.TU.08.1060, evm.TU.08.1160, evm.TU.08.118, evm.TU.08.1282, evm.TU.08.1283, evm.TU.08.1451, evm.TU.08.149, evm.TU.08.1611, evm.TU.08.1667, evm.TU.08.1723, evm.TU.08.1733, evm.TU.08.1788, evm.TU.08.1833, evm.TU.08.1888, evm.TU.08.197, evm.TU.08.1974, evm.TU.08.1977, evm.TU.08.211, evm.TU.08.217, evm.TU.08.248, evm.TU.08.277, evm.TU.08.301, evm.TU.08.304, evm.TU.08.364, evm.TU.08.53, evm.TU.08.559, evm.TU.08.600, evm.TU.08.662, evm.TU.08.673, evm.TU.09.101, evm.TU.09.119, evm.TU.09.1425, evm.TU.09.1429, evm.TU.09.1437, evm.TU.09.1499, evm.TU.09.1534, evm.TU.09.1559, evm.TU.09.1566, evm.TU.09.1630, evm.TU.09.170, evm.TU.09.285, evm.TU.09.5, evm.TU.09.52, evm.TU.09.55, evm.TU.09.938, evm.TU.10.1085, evm.TU.10.1151, evm.TU.10.1189, evm.TU.10.1284, evm.TU.10.1381, evm.TU.10.1382, evm.TU.10.1384, evm.TU.10.144, evm.TU.10.1455, evm.TU.10.1560, evm.TU.10.1651, evm.TU.10.1726, evm.TU.10.1849, evm.TU.10.1860, evm.TU.10.1898, evm.TU.10.1922, evm.TU.10.194, evm.TU.10.1944, evm.TU.10.1956, evm.TU.10.1968, evm.TU.10.1970, evm.TU.10.1971, evm.TU.10.1974, evm.TU.10.2000, evm.TU.10.2010, evm.TU.10.2107, evm.TU.10.2144, evm.TU.10.2223, evm.TU.10.326, evm.TU.10.515, evm.TU.10.546, evm.TU.10.563, evm.TU.10.687, novel_gene_1276_5bd9a17a, novel_gene_1351_5bd9a17a, novel_gene_1438_5bd9a17a, novel_gene_1446_5bd9a17a, novel_gene_145_5bda875f, novel_gene_1618_5bd9a17a, novel_gene_1637_5bd9a17a, novel_gene_1851_5bd9a17a, novel_gene_2035_5bd9a17a, novel_gene_2132_5bd9a17a, novel_gene_2197_5bd9a17a, novel_gene_240_5bd9a17a, novel_gene_2473_5bd9a17a, novel_gene_2488_5bd9a17a, novel_gene_2489_5bd9a17a, novel_gene_2490_5bd9a17a, novel_gene_2496_5bd9a17a, novel_gene_2498_5bd9a17a, novel_gene_2597_5bd9a17a, novel_gene_2806_5bd9a17a, novel_gene_2862_5bd9a17a, novel_gene_2956_5bd9a17a, novel_gene_2967_5bd9a17a, novel_gene_4015_5bd9a17a, novel_gene_413_5bd9a17a, novel_gene_414_5bd9a17a, novel_gene_42_5bda875f, novel_gene_54_5bd9a17a, novel_gene_573_5bd9a17a, novel_gene_690_5bd9a17a, novel_gene_853_5bd9a17a, novel_gene_863_5bd9a17a, novel_gene_864_5bd9a17a, novel_gene_90_5bd9a17a, novel_gene_968_5bd9a17a, pgi
Oryza sativa Japonica Group genes: CPK13, CPK5, RBOHE, RBOHF